A KEGG organism pathway
Organism: Acinetobacter soli (Prokaryotes > Bacteria > other Gammaproteobacteria > Acinetobacter)
Genes are placed on KEGG's reference pathway by orthology. The organism may not use every step.

Reaction sequence 1
1. 3-Phospho-D-glycerate => 3-Phosphonooxypyruvate. 3-Phospho-D-glycerate + NAD+ <=> 3-Phosphonooxypyruvate + NADH + H+ (R01513, EC 1.1.1.95). Catalysed by D-3-phosphoglycerate dehydrogenase / 2-oxoglutarate reductase: BEN76_11525.
2. 3-Phosphonooxypyruvate => O-Phospho-L-serine. O-Phospho-L-serine + 2-Oxoglutarate <=> 3-Phosphonooxypyruvate + L-Glutamate (R04173, EC 2.6.1.52). Catalysed by phosphoserine aminotransferase: BEN76_01320.
3. O-Phospho-L-serine => L-Serine. O-Phospho-L-serine + H2O <=> L-Serine + Orthophosphate (R00582, EC 3.1.3.3). Catalysed by phosphoserine phosphatase: BEN76_12605; phosphoserine / homoserine phosphotransferase: BEN76_09405.

Reaction sequence 2 (genes listed for only part of it)
1. Glycine => L-Serine. 5,10-Methylenetetrahydrofolate + Glycine + H2O <=> Tetrahydrofolate + L-Serine (R00945, EC 2.1.2.1). Catalysed by glycine hydroxymethyltransferase: glyA (BEN76_03600).
2. L-Serine => Hydroxypyruvate. Reaction R00588. No gene is listed for this step.
3. Hydroxypyruvate => D-Glycerate. D-Glycerate + NAD+ <=> Hydroxypyruvate + NADH + H+ (R01388, EC 1.1.1.29). Catalysed by glycerate dehydrogenase: BEN76_05105, BEN76_11420.
4. D-Glycerate => 2-Phospho-D-glycerate. Reaction R08572. No gene is listed for this step.
5. 2-Phospho-D-glycerate <=> Phosphoenolpyruvate. 2-Phospho-D-glycerate <=> Phosphoenolpyruvate + H2O (R00658, EC 4.2.1.11). Catalysed by enolase 1/2/3: BEN76_05910.
6. Phosphoenolpyruvate => Oxaloacetate. Orthophosphate + Oxaloacetate <=> H2O + Phosphoenolpyruvate + CO2 (R00345, EC 4.1.1.31). Catalysed by phosphoenolpyruvate carboxylase: BEN76_12985.
7. Oxaloacetate => (S)-Malate. (S)-Malate + NAD+ <=> Oxaloacetate + NADH + H+ (R00342, EC 1.1.1.37). Catalysed by malate dehydrogenase: BEN76_10880.
8. (S)-Malate => L-Malyl-CoA. Reaction R01256. No gene is listed for this step.
9. L-Malyl-CoA => Glyoxylate. Reaction R00473. No gene is listed for this step.
10. Glyoxylate => Glycine. Reaction R00588. No gene is listed for this step.

Reaction sequence 3 (genes listed for only part of it)
1. Formaldehyde => Glycerone. Reaction R01440. No gene is listed for this step.
2. Glycerone => Glycerone phosphate. Reaction R01011. No gene is listed for this step.
3. Glycerone phosphate <=> D-Fructose 1,6-bisphosphate. D-Fructose 1,6-bisphosphate <=> Glycerone phosphate + D-Glyceraldehyde 3-phosphate (R01068, EC 4.1.2.13). Catalysed by fructose-bisphosphate aldolase, class II: BEN76_05685.
4. D-Fructose 1,6-bisphosphate => D-Fructose 6-phosphate. D-Fructose 1,6-bisphosphate + H2O <=> D-Fructose 6-phosphate + Orthophosphate (R00762, EC 3.1.3.11). Catalysed by fructose-1,6-bisphosphatase I: BEN76_01420.

Further reactions
* Acetate <=> Acetyl phosphate. ATP + Acetate <=> ADP + Acetyl phosphate (R00315, EC 2.7.2.1). Catalysed by acetate kinase: BEN76_15640.
* Acetyl phosphate <=> Acetyl-CoA. Acetyl-CoA + Orthophosphate <=> CoA + Acetyl phosphate (R00230, EC 2.3.1.8). Catalysed by phosphate acetyltransferase: BEN76_15635.
* Acetate <=> Acetyl-CoA. ATP + Acetate + CoA <=> AMP + Diphosphate + Acetyl-CoA (R00235, EC 6.2.1.1). Catalysed by acetyl-CoA synthetase: BEN76_02560, BEN76_05330, BEN76_12225.
* (2R)-3-Sulfolactate => 3-Sulfopyruvate. (2R)-3-Sulfolactate + NAD+ <=> 3-Sulfopyruvate + NADH + H+ (R07136, EC 1.1.1.37). Catalysed by malate dehydrogenase: BEN76_10880.
* L-Serine => 5,10-Methylenetetrahydromethanopterin. L-Serine + 5,6,7,8-Tetrahydromethanopterin <=> 5,10-Methylenetetrahydromethanopterin + Glycine + H2O (R09099, EC 2.1.2.1). Catalysed by glycine hydroxymethyltransferase: glyA.
* 2-Phospho-D-glycerate <=> 3-Phospho-D-glycerate (R01518, EC 5.4.2.12). Catalysed by 2,3-bisphosphoglycerate-independent phosphoglycerate mutase: BEN76_14445.
* Pyruvate => Phosphoenolpyruvate. ATP + Pyruvate + H2O <=> AMP + Phosphoenolpyruvate + Orthophosphate (R00199, EC 2.7.9.2). Catalysed by pyruvate, water dikinase: BEN76_02515.
* S-(Hydroxymethyl)glutathione => S-Formylglutathione. S-(Hydroxymethyl)glutathione + NAD+ <=> S-Formylglutathione + NADH + H+ (R06983, EC 1.1.1.284). Catalysed by S-(hydroxymethyl)glutathione dehydrogenase / alcohol dehydrogenase: BEN76_05460.
* S-Formylglutathione => Formate. S-Formylglutathione + H2O <=> Formate + Glutathione (R00527, EC 3.1.2.12). Catalysed by S-formylglutathione hydrolase: BEN76_10125.
* Methylamine => N-Methyl-L-glutamate. Methylamine + L-Glutamate <=> Ammonia + N-Methyl-L-glutamate (R01586, EC 2.1.1.21). Catalysed by methylamine---glutamate N-methyltransferase subunit A: BEN76_02150; methylamine---glutamate N-methyltransferase subunit B: BEN76_02155; methylamine---glutamate N-methyltransferase subunit C: BEN76_02160.

The pathway described above: Methane metabolism - Acinetobacter soli
KEGG pathway asol00680
Class: Metabolism > Energy metabolism

Methane is metabolized principally by methanotrophs and methanogens in the global carbon cycle. Methanotrophs consume methane as the only source of carbon, while methanogens produce methane as a metabolic byproduct. Methylotrophs, which are microorganisms that can obtain energy for growth by oxidizing one-carbon compounds, such as methanol and methane, are situated between methanotrophs and methanogens. Methanogens can obtain energy for growth by converting a limited number of substrates to methane under anaerobic conditions. Three types of methanogenic pathways are known: CO2 to methane, methanol to methane, and acetate to methane. Methanogens use 2-mercaptoethanesulfonate (CoM; coenzyme M) as the terminal methyl carrier in methanogenesis and have four enzymes for CoM biosynthesis. Coenzyme B-Coenzyme M heterodisulfide reductase (Hdr), requiring for the final reaction steps of methanogenic pathway, is divided into two types: cytoplasmic HdrABC in most methanogens and membrane-bound HdrED in Methanosarcina species. In methanotrophs and methyltrophs methane is oxidized to form formaldehyde, which is at the diverging point for further oxidation to CO2 for energy source and assimilation for biosynthesis. There are three pathways that convert formaldehyde to C2 or C3 compounds: serine pathway, ribulose monophosphate pathway, and xylulose monophosphate pathway. The first two pathways are found in prokaryotes and the third is found in yeast. As a special case of methylotrophs, various amines can be used as carbon sources in trimethylamine metabolism.

Modules complete in this genome
* Serine biosynthesis, glycerate-3P => serine (M00020)
